Organism: Tripterygium wilfordii
Source: MapMan bin assignment (PLAZA 5.0)

Genes assigned to this bin (3):
- TWI23G0492
- TWI36G1231
- TWI39G0111

MapMan bin: Multi-process regulation > Programmed Cell Death (PCD) system > PCD suppressor (BON)
Identifier: 27.2.5
Parent bin: Multi-process regulation > Programmed Cell Death (PCD) system
